Enzyme classification > EC_1 oxidoreductases > EC_1.4 oxidoreductase acting on CH-NH2 group of donor
Marchantia polymorpha, MapMan bin assignment (MapMan store resource 538)

Identifier: 50.1.4
Parent bin: Enzyme classification > EC_1 oxidoreductases

Genes assigned to this bin (2):
- mapoly0002s0179
- mapoly0107s0030
